One subsystem of EMBL GEMs Salinivirga cyanobacteriivorans L21 Spi D4, a genome-scale metabolic model of Salinivirga cyanobacteriivorans L21 Spi D4: 4 reactions and 5 genes.
The model file names no subsystems; reactions are grouped by the subsystem or pathway that their identifiers have in BiGG, VMH, KEGG or MetaCyc, so a group may be only a fragment of its pathway.

1. Isoleucine transaminase, EC 2.6.1.42
   2-Oxoglutarate + L-Isoleucine <=> (S)-3-Methyl-2-oxopentanoate + L-Glutamate  (cytosol)
   Genes: WP_057952213.1 or WP_057952995.1 or WP_057954788.1

2. Leucine transaminase, EC 2.6.1.67
   2-Oxoglutarate + L-Leucine <=> 4-Methyl-2-oxopentanoate + L-Glutamate  (cytosol)
   Genes: WP_057952213.1 or WP_057952995.1 or WP_057954788.1

3. Valine transaminase, EC 2.6.1.6
   2-Oxoglutarate + L-Valine <=> 3-Methyl-2-oxobutanoate + L-Glutamate  (cytosol)
   Genes: WP_057952213.1 or WP_057952995.1 or WP_057954788.1

4. L-threonine deaminase, EC 4.3.1.19
   L-Threonine => 2-Oxobutanoate + Ammonium  (cytosol)
   Genes: WP_057953304.1 or WP_057954293.1

Subsystem: Valine, leucine, and isoleucine metabolism